Organism: Cohnella lupini. Proteins placed by automatic annotation (unreviewed entries).

Sub-pathway: alpha-ribazole from 5,6-dimethylbenzimidazole
Step 1 of 2: nicotinate-nucleotide--dimethylbenzimidazole phosphoribosyltransferase (EC 2.4.2.21). Genes: cobT (DFP95_10827, A0A3D9I9Q2)
  5,6-dimethylbenzimidazole + nicotinate beta-D-ribonucleotide = alpha-ribazole 5'-phosphate + nicotinate + H(+) [RHEA:11196]

Pathway: alpha-ribazole biosynthesis (nucleoside biosynthesis) in Cohnella lupini.
